Secondary metabolism > terpenoids > cycloartenol biosynthesis > cycloartenol synthase
Selaginella moellendorffii, MapMan bin assignment (PLAZA 5.0)

Identifier: 9.1.5.3
Parent bin: Secondary metabolism > terpenoids > cycloartenol biosynthesis

Genes assigned to this bin (2):
- SMO002G0015
- SMO356G0651
